EMBL GEMs Bartonella ancashensis 20 00: genome-scale metabolic model of Bartonella ancashensis 20 00
Built automatically with CarveMe from the RefSeq genome (Machado et al. 2018, PMID 30192979).

The model has 969 reactions, 784 metabolites and 290 genes. Metabolites by compartment: cytosol 558, periplasm 122, extracellular space 104.
The model file names no subsystems; reactions are grouped by the subsystem or pathway that their identifiers have in BiGG, VMH, KEGG or MetaCyc, so a group may be only a fragment of its pathway.

Subsystems (reactions, genes):
- Exchange and demand reactions: 104, 0
- Cofactor and Prosthetic Group Biosynthesis: 93, 59
- Cell Envelope Biosynthesis: 91, 28
- Glycerophospholipid metabolism: 88, 9
- Transport, Inner Membrane: 74, 13
- Transport, Outer Membrane Porin: 53, 1
- Nucleotide Salvage Pathway: 47, 26
- Transport: 36, 20
- Purine and Pyrimidine Biosynthesis: 26, 21
- Alternate Carbon Metabolism: 24, 14
- Transport, extracellular: 24, 8
- Inorganic Ion Transport and Metabolism: 24, 12
- Arginine and proline metabolism: 17, 15
- Lipopolysaccharide Biosynthesis / Recycling: 17, 12
- Membrane Lipid Metabolism: 14, 15
- Glycolysis / Gluconeogenesis: 14, 10
- Lysine metabolism: 11, 2
- Threonine and Lysine Metabolism: 10, 9
- Transport, Outer Membrane: 9, 4
- Valine, leucine, and isoleucine metabolism: 9, 3
- Citric Acid Cycle: 9, 8
- Cysteine Metabolism: 8, 8
- Oxidative Phosphorylation: 8, 7
- Pentose phosphate pathway: 8, 6
- Folate Metabolism: 8, 4
- Glycine and Serine Metabolism: 8, 4
- Reactions with no subsystem: 7, 5
- Aromatic Compound degradation: 7, 0
- Murein Recycling: 6, 3
- Tyrosine, Tryptophan, and Phenylalanine Metabolism: 6, 2
- Murein Biosynthesis: 6, 3
- Aromatic Compounds Degradation, B Ketoadipate pathway: 5, 0
- Vitamins and Cofactor Biosynthesis: 5, 2
- Tyrosine metabolism: 4, 0
- Amino acids and related molecules: 4, 1
- Fatty Acid Metabolism: 4, 0
- Nucleotide Metabolism: 3, 3
- Nucleotides: 3, 1
- Amino Acid Metabolism: 3, 3
- Energy Metabolism: 3, 0
- Histidine metabolism: 3, 1
- Central Metabolism: 3, 2
- Anaplerotic Reactions: 3, 3
- NAD Metabolism: 3, 1
- TCA cycle: 2, 2
- Alanine and Aspartate Metabolism: 2, 2
- Secondary transporters: 2, 0
- Methionine Metabolism: 2, 1
- Riboflavin metabolism: 2, 2
- Fructose and mannose metabolism: 2, 1
- Glutamate metabolism: 2, 3
- Nitrogen metabolism: 2, 1
- Methylglyoxal Metabolism: 2, 1
- Redox Metabolism: 2, 0
- Biomass and maintenance functions: 2, 2
- Sulfur metabolism: 2, 0
- Glycine, serine, alanine, and threonine metabolism: 2, 1
- 3PG transport: 1, 0
- Pyruvate metabolism: 1, 1
- Coenzymes and prosthetic groups: 1, 1
- IMP Biosynthesis: 1, 2
- Stickland Reaction: 1, 0
- beta-Alanine metabolism: 1, 0
- Starch and sucrose metabolism: 1, 0
- Cellulose Metabolism: 1, 0
- Purine metabolism: 1, 0
- Phosphate and sulfur: 1, 0
- Membrane bioenergetics: 1, 1
- Galactose metabolism: 1, 0
- Glycine, serine and threonine metabolism: 1, 1
- One carbon pool by folate: 1, 0
- Glyoxylate Metabolism: 1, 0
- Glycerolipid metabolism: 1, 0
- Calvin cycle/Pentose phosphate pathway: 1, 0
- Glutathione metabolism: 1, 0
- Butanoate metabolism: 1, 1
- ICIT transport: 1, 0
- Carbohydrates and related molecules: 1, 0
- Channel-type facilitator: 1, 3
- Polyprenyl Metabolism: 1, 1
- Inositol phosphate metabolism: 1, 0
- Folate biosynthesis: 1, 0
- Nucleotides and nucleic acids: 1, 3
- Vitamin B6 metabolism: 1, 1
- Pyridoxine Metabolism: 1, 1
- Pentose and glucuronate interconversions: 1, 0
- Glycogen and sucrose metabolism: 1, 0
- Cofactor and Prosthetic Group Metabolism: 1, 2

Biomass reaction Biomass reaction: 0.000215957 10-Formyltetrahydrofolate + 0.497466 L-Alanine + 0.000215957 S-Adenosyl-L-methionine + 0.286451 L-Arginine + 0.233442 L-Asparagine + 0.233442 L-Aspartate + 52.4155 ATP + 0.00504062 Calcium + 0.00504062 Chloride + 0.000557809 Coenzyme A + 9.68419e-05 Co2+ + 0.129292 CTP + 0.000686609 Cu2+ + 0.0886878 L-Cysteine + 0.0253397 DATP + 0.0261638 DCTP + 0.0261638 DGTP + 0.0253397 DTTP + 0.000215957 Flavin adenine dinucleotide oxidized + 0.00650293 Fe2+ + 0.00756142 Fe3+ + 0.254849 L-Glutamine + 0.254849 L-Glutamate + 0.59329 Glycine + 0.208303 GTP + 47.0666 H2O + 0.0917461 L-Histidine + 0.281354 L-Isoleucine + 0.189029 Potassium + 0.436303 L-Leucine + 0.332324 L-Lysine + 0.148832 L-Methionine + 0.00840103 Magnesium + 0.000215957 5,10-Methylenetetrahydrofolate + 0.000669178 Mn2+ + 9.68419e-05 Menaquinol 8 + 0.00177318 Nicotinamide adenine dinucleotide + 0.000432883 Nicotinamide adenine dinucleotide phosphate + 0.179414 L-Phenylalanine + 0.214074 L-Proline + 0.000215957 Pyridoxal 5'-phosphate + 0.000215957 Riboflavin + 0.208977 L-Serine + 0.004201 Sulfate + 0.000215957 5,6,7,8-Tetrahydrofolate + 0.000215957 Thiamine diphosphate + 0.245675 L-Threonine + 0.0550478 L-Tryptophan + 0.133541 L-Tyrosine + 0.0968419 Undecaprenyl-diphospho-N-acetylmuramoyl-(N-acetylglucosamine)-L-ala-D-glu-meso-2,6-diaminopimeloyl-D-ala-D-ala + 0.139553 UTP + 0.409798 L-Valine + 0.000330231 Zinc => 52.2462 ADP + 52.2462 H+ + 52.242 Phosphate + 0.749462 Diphosphate